# Lipid metabolism > fatty acid metabolism > fatty acid desaturation > first desaturation

Organism: Oryza sativa Japonica Group
Source: MapMan bin assignment (MapMan store resource 541)

Lipid metabolism > fatty acid metabolism > fatty acid desaturation > first desaturation > delta-9 stearoyl-ACP desaturase (AAD) (9):
- LOC_Os03g53010
- LOC4324844 (stearoyl-[acyl-carrier-protein] 9-desaturase 1, chloroplastic-like)
- LOC4335627 (stearoyl-[acyl-carrier-protein] 9-desaturase 5, chloroplastic-like)
- LOC4329432 (acyl-[acyl-carrier-protein] desaturase 3, chloroplastic-like)
- LOC4344897 (acyl-[acyl-carrier-protein] desaturase 7, chloroplastic-like)
- LOC4333144 (acyl-[acyl-carrier-protein] desaturase 4, chloroplastic-like)
- LOC4327738 (stearoyl-[acyl-carrier-protein] 9-desaturase 2, chloroplastic-like)
- LOC4344895 (acyl-[acyl-carrier-protein] desaturase 6, chloroplastic-like)
- LOC_Os06g30780

Lipid metabolism > fatty acid metabolism > fatty acid desaturation > first desaturation > trans-delta-3-hexadecenoic acid phosphatidylglycerol desaturase (FAD4) (1):
- LOC107277927 (fatty acid desaturase 4, chloroplastic)

Identifier: 5.1.7.2
Parent bin: Lipid metabolism > fatty acid metabolism > fatty acid desaturation
Child terms with annotated genes: Lipid metabolism > fatty acid metabolism > fatty acid desaturation > first desaturation > delta-9 stearoyl-ACP desaturase (AAD) (9); Lipid metabolism > fatty acid metabolism > fatty acid desaturation > first desaturation > trans-delta-3-hexadecenoic acid phosphatidylglycerol desaturase (FAD4) (1)
